Organism: Salvia bowleyana
Source: MapMan bin assignment (PLAZA 5.0)

Genes assigned to this bin (2):
- SalBow6G1577
- SalBow8G2114

MapMan bin: Phytohormone action > strigolactone > perception and signal transduction > receptor protein (D14)
Identifier: 11.9.2.1
Parent bin: Phytohormone action > strigolactone > perception and signal transduction
